Organism: Allium sativum
Source: MapMan bin assignment (PLAZA 5.0)

Subgroup 1 (14):
Asa7G04963, Asa8G03659, Asa6G05743, Asa8G02938, Asa2G03848, Asa3G02923, Asa2G07312, Asa8G01215, Asa2G07313, Asa3G02469, Asa5G00132, Asa6G02821, Asa3G04168, Asa7G04144

Subgroup 2 (6):
Asa7G05897, Asa1G04052, Asa4G04103, Asa1G04192, Asa7G05319, Asa2G07502

MapMan bin: Protein modification > phosphorylation > CK protein kinase superfamily
Identifier: 18.4.4
Parent bin: Protein modification > phosphorylation
Child terms with annotated genes: Protein modification > phosphorylation > CK protein kinase superfamily > protein kinase (CKL) (14); Protein modification > phosphorylation > CK protein kinase superfamily > protein kinase (MLK) (6)
